IMP biosynthesis via salvage pathway in Trichoderma gamsii

Class: Purine metabolism. Proteins placed by automatic annotation (unreviewed entries).

Other members. Genes: TGAM01_v204920 (A0A2P4ZNY5), TGAM01_v203972 (A0A2P4ZRY3)
